Organism: Homo sapiens

Components:
- TSHZ3 (Teashirt homolog 3, UniProt Q63HK5)
- TSHZ1 (Teashirt homolog 1, UniProt Q6ZSZ6)
- TSHZ2 (Teashirt homolog 2, UniProt Q9NRE2)

hu.MAP: huMAP3_12628.1
Evidence: machine learning method evidence used in automatic assertion (ECO:0008004)

Complex: Predicted complex TSHZ1-TSHZ2-TSHZ3
Complex Portal accession: CPX-23005